Organism: Cucumis sativus L.
Source: MapMan bin assignment (PLAZA 5.0)

Genes assigned to this bin (1):
- CsaV3_5G015330

MapMan bin: Amino acid metabolism > biosynthesis > shikimate family > tryptophan > anthranilate synthase heterodimer > subunit beta
Identifier: 4.1.5.3.1.2
Parent bin: Amino acid metabolism > biosynthesis > shikimate family > tryptophan > anthranilate synthase heterodimer
